L-methionine biosynthesis via de novo pathway in Enterovibrio nigricans DSM 22720

Class: Amino-acid biosynthesis. Proteins placed by automatic annotation (unreviewed entries).

Sub-pathway: L-homoserine from L-aspartate
Step 1 of 3: aspartate kinase (EC 2.7.2.4). Genes: SAMN02745132_00170 (A0A1T4TVJ6)
  L-aspartate + ATP = 4-phospho-L-aspartate + ADP [RHEA:23776]
Step 1 of 3: aspartate kinase (EC 2.7.2.4); homoserine dehydrogenase (EC 1.1.1.3). Genes: SAMN02745132_00116 (A0A1T4TT90), SAMN02745132_01053 (A0A1T4U938)
  L-aspartate + ATP = 4-phospho-L-aspartate + ADP [RHEA:23776]
  L-homoserine + NAD(+) = L-aspartate 4-semialdehyde + NADH + H(+) [RHEA:15757]
  L-homoserine + NADP(+) = L-aspartate 4-semialdehyde + NADPH + H(+) [RHEA:15761]
Step 2 of 3: aspartate-semialdehyde dehydrogenase (EC 1.2.1.11). Genes: asd (SAMN02745132_00967, A0A1T4U7Q1), asd (SAMN02745132_01396, A0A1T4UD45)
  L-aspartate 4-semialdehyde + phosphate + NADP(+) = 4-phospho-L-aspartate + NADPH + H(+) [RHEA:24284]

Sub-pathway: L-methionine from L-homocysteine (MetE route)
Step 1 of 1: 5-methyltetrahydropteroyltriglutamate--homocysteine S-methyltransferase (EC 2.1.1.14). Genes: metE (SAMN02745132_03963, A0A1T4VKH4)
  5-methyltetrahydropteroyltri-L-glutamate + L-homocysteine = tetrahydropteroyltri-L-glutamate + L-methionine [RHEA:21196]

Sub-pathway: L-methionine from L-homocysteine (MetH route)
Step 1 of 1: methionine synthase (EC 2.1.1.13). Genes: SAMN02745132_00168 (A0A1T4TVG1)
  (6S)-5-methyl-5,6,7,8-tetrahydrofolate + L-homocysteine = (6S)-5,6,7,8-tetrahydrofolate + L-methionine [RHEA:11172]

Sub-pathway: O-succinyl-L-homoserine from L-homoserine
Step 1 of 1: homoserine O-succinyltransferase (EC 2.3.1.46). Genes: metAS (SAMN02745132_00166, A0A1T4TVD5)
  L-homoserine + succinyl-CoA = O-succinyl-L-homoserine + CoA [RHEA:22008]
